Organism: Zea mays Il14H
Source: MaizeGDB_E2P2_Il14H E2P2 pathway table (computationally predicted pathway/genome database)

Reactions in order:
1. S-adenosyl-L-methionine + (indol-3-yl)acetate => methyl (indol-3-yl)acetate + S-adenosyl-L-homocysteine (EC 2.1.1.278)
   no enzyme is linked to this step in the database
   follows step 2
2. methyl (indol-3-yl)acetate + H2O => (indol-3-yl)acetate + methanol (EC 3.1.1.1)
   enzyme: carboxylesterase, encoded by Zm00028ab011010, Zm00028ab011220, Zm00028ab038790, Zm00028ab038820, Zm00028ab038840, Zm00028ab040810, Zm00028ab045860, Zm00028ab049490, Zm00028ab067650, Zm00028ab092590, Zm00028ab095440, Zm00028ab101100, Zm00028ab102910, Zm00028ab102940, Zm00028ab102950, Zm00028ab114420, Zm00028ab114430, Zm00028ab119680, Zm00028ab119690, Zm00028ab121910, Zm00028ab121960, Zm00028ab122210, Zm00028ab122350, Zm00028ab122360, Zm00028ab125140, Zm00028ab126390, Zm00028ab126410, Zm00028ab134760, Zm00028ab147700, Zm00028ab150490, Zm00028ab152380, Zm00028ab168810, Zm00028ab185350, Zm00028ab185490, Zm00028ab188170, Zm00028ab188900, Zm00028ab201200, Zm00028ab201210, Zm00028ab207930, Zm00028ab210150, Zm00028ab219410, Zm00028ab231650, Zm00028ab235290, Zm00028ab244820, Zm00028ab245490, Zm00028ab251800, Zm00028ab277900, Zm00028ab277920, Zm00028ab277940, Zm00028ab279950, Zm00028ab282680, Zm00028ab285190, Zm00028ab290450, Zm00028ab292450, Zm00028ab295530, Zm00028ab295650, Zm00028ab295660, Zm00028ab297420, Zm00028ab300160, Zm00028ab302220, Zm00028ab308180, Zm00028ab308200, Zm00028ab308210, Zm00028ab308220, Zm00028ab308250, Zm00028ab313180, Zm00028ab317460, Zm00028ab319870, Zm00028ab323190, Zm00028ab323400, Zm00028ab323440, Zm00028ab323450, Zm00028ab323490, Zm00028ab323500, Zm00028ab335730, Zm00028ab337750, Zm00028ab337770, Zm00028ab337790, Zm00028ab337830, Zm00028ab337840, Zm00028ab338210, Zm00028ab344860, Zm00028ab344870, Zm00028ab345920, Zm00028ab347280, Zm00028ab347290, Zm00028ab347320, Zm00028ab347330, Zm00028ab347340, Zm00028ab351360, Zm00028ab358800, Zm00028ab359040, Zm00028ab359960, Zm00028ab359970, Zm00028ab360970, Zm00028ab360980, Zm00028ab375150, Zm00028ab382970, Zm00028ab382980, Zm00028ab386610, Zm00028ab386630, Zm00028ab393230, Zm00028ab408610, Zm00028ab430340, Zm00028ab435690

Genes (105): Zm00028ab011010, Zm00028ab011220, Zm00028ab038790, Zm00028ab038820, Zm00028ab038840, Zm00028ab040810, Zm00028ab045860, Zm00028ab049490, Zm00028ab067650, Zm00028ab092590, Zm00028ab095440, Zm00028ab101100, Zm00028ab102910, Zm00028ab102940, Zm00028ab102950, Zm00028ab114420, Zm00028ab114430, Zm00028ab119680, Zm00028ab119690, Zm00028ab121910, Zm00028ab121960, Zm00028ab122210, Zm00028ab122350, Zm00028ab122360, Zm00028ab125140, Zm00028ab126390, Zm00028ab126410, Zm00028ab134760, Zm00028ab147700, Zm00028ab150490, Zm00028ab152380, Zm00028ab168810, Zm00028ab185350, Zm00028ab185490, Zm00028ab188170, Zm00028ab188900, Zm00028ab201200, Zm00028ab201210, Zm00028ab207930, Zm00028ab210150, Zm00028ab219410, Zm00028ab231650, Zm00028ab235290, Zm00028ab244820, Zm00028ab245490, Zm00028ab251800, Zm00028ab277900, Zm00028ab277920, Zm00028ab277940, Zm00028ab279950, Zm00028ab282680, Zm00028ab285190, Zm00028ab290450, Zm00028ab292450, Zm00028ab295530, Zm00028ab295650, Zm00028ab295660, Zm00028ab297420, Zm00028ab300160, Zm00028ab302220, Zm00028ab308180, Zm00028ab308200, Zm00028ab308210, Zm00028ab308220, Zm00028ab308250, Zm00028ab313180, Zm00028ab317460, Zm00028ab319870, Zm00028ab323190, Zm00028ab323400, Zm00028ab323440, Zm00028ab323450, Zm00028ab323490, Zm00028ab323500, Zm00028ab335730, Zm00028ab337750, Zm00028ab337770, Zm00028ab337790, Zm00028ab337830, Zm00028ab337840, Zm00028ab338210, Zm00028ab344860, Zm00028ab344870, Zm00028ab345920, Zm00028ab347280, Zm00028ab347290, Zm00028ab347320, Zm00028ab347330, Zm00028ab347340, Zm00028ab351360, Zm00028ab358800, Zm00028ab359040, Zm00028ab359960, Zm00028ab359970, Zm00028ab360970, Zm00028ab360980, Zm00028ab375150, Zm00028ab382970, Zm00028ab382980, Zm00028ab386610, Zm00028ab386630, Zm00028ab393230, Zm00028ab408610, Zm00028ab430340, Zm00028ab435690

Pathway name: methyl indole-3-acetate interconversion

Identifier: PWY0A-6303
Synonyms: MeIAA interconversion; Methyl IAA biosynthesis; MeIAA biosynthesis
Pathway class: Auxin Biosynthesis
Linked pathways: (indol-3-yl)acetate -> indole-3-acetate biosynthesis II
Evidence in the reference record: experimental
References: PMID 16169896, 18467465, 19369216

Summary (from the reference record of this pathway):
Indole-3-acetic acid (IAA) is an abundant form of the potent phytohormone auxin. It affects many aspects of plant growth and development and also participates in responses to biotic and abiotic stimuli [PMID 15749753, 18541211]. IAA can be conjugated to a number of small molecules, including sugars and amino acids and it can be modified with additional functional groups, including a methyl group. All of these additions, including methylation, can affect the biological activity and biochemical properties of this important hormone [PMID 15749753]. The biological relevance of methyl IAA (MeIAA) is still under investigation. The addition of a methyl group to IAA converts it from an acid to a nonpolar compound and should enable it to cross membranes more easily. [PMID 18467465]. Some experiments suggest that MeIAA is an inactive form of IAA [PMID 18467465]. On the other hand, several studies have shown that the exogenous application of MeIAA can cause auxin-like phenotypic changes in plants, and, in some cases, the phenotypes are even stronger than when IAA is applied directly [PMID 16169896, 17926040]. Therefore, if MeIAA is inactive, this suggests that plants must have adequate levels of MeIAA methylesterase activity to convert exogenously applied MeIAA to IAA. Endogenous MeIAA, like methyl salicylate [PMID 17916738], may be a transport form of the hormone that is moved from its site of production to a site of auxin activity and then transformed into active IAA by methylesterases [PMID 18467465]. MeIAA is difficult to detect in plants [PMID 16169896, 18467465], and this compound only accumulates at very low levels in Arabidopsis [PMID 18367217] however it has been observed in a number of plant species (catalogued in KNApSAcK). In addition, the phenotypic effects caused by changes the levels of IAMT or MES activity in plants argue that this pathway is important for normal plant growth and development [PMID 16169896, 18467465]. Additional work will be needed to clarify the biological role of MeIAA and to identify the taxonomic distribution of this pathway that can reversibly methylate an important regulator of plant growth, development, and environmental response. Please note: Neither MeIAA nor MeIAA methylesterase activity have been experimentally verified in Populus trichocarpa or Picea glauca even though both have active IAA methyltransferases [PMID 17499822, 19369216]. However, it seems likely that the back reaction occurs. Notably, Populus trichocarpa and other Picea species do have predicted proteins with high similarity to the MeIAA methylesterase from Arabidopsis.
